Chromatin organisation > DNA methylation > RNA-directed DNA methylation (RdDM) pathway > RDR2-polymerase accessory protein (CLSY1/2)
Hordeum vulgare, MapMan bin assignment (PLAZA 5.0)

Identifier: 12.5.1.10
Parent bin: Chromatin organisation > DNA methylation > RNA-directed DNA methylation (RdDM) pathway

Genes assigned to this bin (1):
- Horvu_MOREX_2H01G093000
